5-methoxycarbonylmethyl-2-thiouridine-tRNA biosynthesis in Arabidopsis thaliana

Class: tRNA modification. Proteins placed by automatic annotation (unreviewed entries).

Other members. Genes: NCS6 (At1g76170, F4I2A4), A0A097PMM0
